Pathway: remethylation pathway of homocysteine metabolism - cobalamin dependent
Species: Chinchilla lanigera
Database: Rat Genome Database Pathway Ontology annotations
Description: The predominant route of homocysteine remethylation to methionine that requires the 5-methyl tetrahydrofolate 1 carbon donor and as such, engages folate metabolism.
Identifier: PW:0000399
Parent terms: part of homocysteine metabolic pathway
Evidence codes: ISO sequence orthology

Genes annotated directly (3):
- Mtr (5-methyltetrahydrofolate-homocysteine methyltransferase): ISO PMID:15845641; ISO PMID:20814827
- Mthfr (methylenetetrahydrofolate reductase): ISO PMID:20814827
- Mtrr (5-methyltetrahydrofolate-homocysteine methyltransferase reductase): ISO PMID:15979034
